Organism: Actinidia chinensis
Source: MapMan bin assignment (PLAZA 5.0)

Genes assigned to this bin (4):
Actinidia27409, Actinidia05228, Actinidia02041, Actinidia14524

MapMan bin: Lipid metabolism > glycerolipid biosynthesis > phosphatidylcholine > acyl-CoA:lysophosphatidylcholine acyltransferase
Identifier: 5.2.5.6
Parent bin: Lipid metabolism > glycerolipid biosynthesis > phosphatidylcholine
